Organism: Capitella teleta. Proteins placed by automatic annotation (unreviewed entries).

Sub-pathway: 5-amino-1-(5-phospho-D-ribosyl)imidazole from N(2)-formyl-N(1)-(5-phospho-D-ribosyl)glycinamide
Step 1 of 2: phosphoribosylformylglycinamidine synthase (EC 6.3.5.3). Genes: CapteG187787 (X1ZKR9)
  N(2)-formyl-N(1)-(5-phospho-beta-D-ribosyl)glycinamide + L-glutamine + ATP + H2O = 2-formamido-N(1)-(5-O-phospho-beta-D-ribosyl)acetamidine + L-glutamate + ADP + phosphate + H(+) [RHEA:17129]
Step 2 of 2: phosphoribosylformylglycinamidine cyclo-ligase (EC 6.3.3.1); phosphoribosylamine--glycine ligase (EC 6.3.4.13); phosphoribosylglycinamide formyltransferase 1 (EC 2.1.2.2). Genes: CapteG90257 (R7V1B8)
  2-formamido-N(1)-(5-O-phospho-beta-D-ribosyl)acetamidine + ATP = 5-amino-1-(5-phospho-beta-D-ribosyl)imidazole + ADP + phosphate + H(+) [RHEA:23032]
  5-phospho-beta-D-ribosylamine + glycine + ATP = N(1)-(5-phospho-beta-D-ribosyl)glycinamide + ADP + phosphate + H(+) [RHEA:17453]
  N(1)-(5-phospho-beta-D-ribosyl)glycinamide + (6R)-10-formyltetrahydrofolate = N(2)-formyl-N(1)-(5-phospho-beta-D-ribosyl)glycinamide + (6S)-5,6,7,8-tetrahydrofolate + H(+) [RHEA:15053]

Sub-pathway: 5-amino-1-(5-phospho-D-ribosyl)imidazole-4-carboxamide from 5-amino-1-(5-phospho-D-ribosyl)imidazole-4-carboxylate
Step 2 of 2: adenylosuccinate lyase (EC 4.3.2.2). Genes: CapteG157033 (R7VDQ5)
  N(6)-(1,2-dicarboxyethyl)-AMP = fumarate + AMP [RHEA:16853]
  (2S)-2-[5-amino-1-(5-phospho-beta-D-ribosyl)imidazole-4-carboxamido]succinate = 5-amino-1-(5-phospho-beta-D-ribosyl)imidazole-4-carboxamide + fumarate [RHEA:23920]

Sub-pathway: IMP from 5-formamido-1-(5-phospho-D-ribosyl)imidazole-4-carboxamide
Step 1 of 1: IMP cyclohydrolase (EC 3.5.4.10); phosphoribosylaminoimidazolecarboxamide formyltransferase (EC 2.1.2.3). Genes: CapteG20325 (R7UP87)
  IMP + H2O = 5-formamido-1-(5-phospho-D-ribosyl)imidazole-4-carboxamide [RHEA:18445]
  (6R)-10-formyltetrahydrofolate + 5-amino-1-(5-phospho-beta-D-ribosyl)imidazole-4-carboxamide = 5-formamido-1-(5-phospho-D-ribosyl)imidazole-4-carboxamide + (6S)-5,6,7,8-tetrahydrofolate [RHEA:22192]
  10-formyldihydrofolate + 5-amino-1-(5-phospho-beta-D-ribosyl)imidazole-4-carboxamide = 5-formamido-1-(5-phospho-D-ribosyl)imidazole-4-carboxamide + 7,8-dihydrofolate [RHEA:59144]

Sub-pathway: N(1)-(5-phospho-D-ribosyl)glycinamide from 5-phospho-alpha-D-ribose 1-diphosphate
Step 1 of 2: amidophosphoribosyltransferase (EC 2.4.2.14). Genes: CapteG18069 (R7UAM1)
  5-phospho-beta-D-ribosylamine + L-glutamate + diphosphate = 5-phospho-alpha-D-ribose 1-diphosphate + L-glutamine + H2O [RHEA:14905]

Not placed at a step:
Other members. Genes: CapteG133772 (R7UA14), CapteG168449 (R7UBB7)

Pathway: IMP biosynthesis via de novo pathway (purine metabolism) in Capitella teleta.
